Protein biosynthesis > ribosome biogenesis > rRNA biosynthesis > post-transcriptional rRNA modification > pseudouridylation
Sorghum bicolor, MapMan bin assignment (PLAZA 5.0)

Identifier: 17.1.1.2.2
Parent bin: Protein biosynthesis > ribosome biogenesis > rRNA biosynthesis > post-transcriptional rRNA modification
Child terms with annotated genes: Protein biosynthesis > ribosome biogenesis > rRNA biosynthesis > post-transcriptional rRNA modification > pseudouridylation > H/ACA small nucleolar ribonucleoprotein (snoRNP) rRNA pseudouridylation complex (6); Protein biosynthesis > ribosome biogenesis > rRNA biosynthesis > post-transcriptional rRNA modification > pseudouridylation > rRNA pseudouridine synthase (RsuA) (1)

Protein biosynthesis > ribosome biogenesis > rRNA biosynthesis > post-transcriptional rRNA modification > pseudouridylation > H/ACA small nucleolar ribonucleoprotein (snoRNP) rRNA pseudouridylation complex (6):
LOC8066838 LOC8067476 LOC8071965 LOC8072420 LOC8072480 LOC8079384

Protein biosynthesis > ribosome biogenesis > rRNA biosynthesis > post-transcriptional rRNA modification > pseudouridylation > rRNA pseudouridine synthase (RsuA) (1):
- LOC8080543 (putative ribosomal large subunit pseudouridine synthase SVR1, chloroplastic)
